A KEGG organism pathway
Organism: Sporomusa carbonis (Prokaryotes > Bacteria > other Bacillota > Sporomusa)
Derived from the reference map by orthology, which does not show that the pathway is active here.

[Genes]
* yqgN (SCACP_19870): (GenBank) putative protein YqgN [K01934; EC 6.3.3.2]
* glyA (SCACP_33140): (GenBank) Serine hydroxymethyltransferase [K00600; EC 2.1.2.1]
* acsE_1 (SCACP_08290): (GenBank) 5-methyltetrahydrofolate:corrinoid/iron-sulfur protein co-methyltransferase [K00548; EC 2.1.1.13]
* acsE_3 (SCACP_27110): (GenBank) 5-methyltetrahydrofolate:corrinoid/iron-sulfur protein co-methyltransferase [K00548; EC 2.1.1.13]
* acsE_4 (SCACP_28840): (GenBank) 5-methyltetrahydrofolate:corrinoid/iron-sulfur protein co-methyltransferase [K00548; EC 2.1.1.13]
* acsE_5 (SCACP_29640): (GenBank) 5-methyltetrahydrofolate:corrinoid/iron-sulfur protein co-methyltransferase [K00548; EC 2.1.1.13]
* acsE_6 (SCACP_31980): (GenBank) 5-methyltetrahydrofolate:corrinoid/iron-sulfur protein co-methyltransferase [K00548; EC 2.1.1.13]
* metH_10 (SCACP_41380): (GenBank) Methionine synthase [K00548; EC 2.1.1.13]

The pathway described above: Folate transport and metabolism - Sporomusa carbonis
KEGG pathway scao04981
Class: Organismal Systems > Digestive system
